# Cysteine and methionine metabolism - Mariprofundus aestuarium
KEGG pathway maes00270
Organism: Mariprofundus aestuarium (Prokaryotes > Bacteria > other Pseudomonadota > Mariprofundus)
Projected from a reference pathway through KEGG orthologs, so not all of it need apply to this organism.
Class: Metabolism > Amino acid metabolism

Cysteine and methionine are sulfur-containing amino acids. Cysteine is synthesized from serine through different pathways in different organism groups. In bacteria and plants, cysteine is converted from serine (via acetylserine) by transfer of hydrogen sulfide. In animals, methionine-derived homocysteine is used as sulfur source and its condensation product with serine (cystathionine) is converted to cysteine. Cysteine is metabolized to pyruvate in multiple routes. Methionine is an essential amino acid, which animals cannot synthesize. In bacteria and plants, methionine is synthesized from aspartate. S-Adenosylmethionine (SAM), synthesized from methionine and ATP, is a methyl group donor in many important transfer reactions including DNA methylation for regulation of gene expression. SAM may also be used to regenerate methionine in the methionine salvage pathway.

[Cysteine biosynthesis, serine => cysteine (module M00021, complete in this genome)]
Step 1: L-Serine <=> O-Acetyl-L-serine. L-Serine + Acetyl-CoA <=> O-Acetyl-L-serine + CoA (R00586, EC 2.3.1.30). Catalysed by serine O-acetyltransferase: Ga0123461_2134.
Step 2: O-Acetyl-L-serine + Hydrogen sulfide => L-Cysteine. O-Acetyl-L-serine + Hydrogen sulfide <=> L-Cysteine + Acetate (R00897, EC 2.5.1.47). Catalysed by cysteine synthase: Ga0123461_2036.

[Methionine biosynthesis, aspartate => homoserine => methionine (module M00017, partly present)]
Step 1: L-Aspartate => 4-Phospho-L-aspartate. ATP + L-Aspartate <=> ADP + 4-Phospho-L-aspartate (R00480, EC 2.7.2.4). Catalysed by aspartate kinase: Ga0123461_2090.
Step 2: 4-Phospho-L-aspartate => L-Aspartate 4-semialdehyde. L-Aspartate 4-semialdehyde + Orthophosphate + NADP+ <=> 4-Phospho-L-aspartate + NADPH + H+ (R02291, EC 1.2.1.11). Catalysed by aspartate-semialdehyde dehydrogenase: Ga0123461_1019.
Step 3: L-Aspartate 4-semialdehyde <=> L-Homoserine. L-Homoserine + NAD+ <=> L-Aspartate 4-semialdehyde + NADH + H+ (R01773, EC 1.1.1.3). Catalysed by homoserine dehydrogenase: Ga0123461_0971. Alternatively: L-Homoserine + NADP+ <=> L-Aspartate 4-semialdehyde + NADPH + H+ (R01775, EC 1.1.1.3). Catalysed by homoserine dehydrogenase: Ga0123461_0971.
Step 4: L-Homoserine <=> O-Succinyl-L-homoserine. Succinyl-CoA + L-Homoserine <=> CoA + O-Succinyl-L-homoserine (R01777, EC 2.3.1.46). Catalysed by homoserine O-succinyltransferase/O-acetyltransferase: Ga0123461_1660.
Step 5: O-Succinyl-L-homoserine => L-Cystathionine. Reaction R03260. No gene is listed for this step.
Step 6: From the product of step 3: L-Homoserine => O-Phospho-L-homoserine. Reaction R01771. No gene is listed for this step.
Step 7: O-Phospho-L-homoserine => L-Cystathionine. Reaction R13363. No gene is listed for this step.
Step 8: L-Cystathionine => L-Homocysteine. Reaction R01286. No gene is listed for this step.
Step 9: L-Homocysteine => L-Methionine. 5-Methyltetrahydrofolate + L-Homocysteine <=> Tetrahydrofolate + L-Methionine (R00946, EC 2.1.1.13). Catalysed by 5-methyltetrahydrofolate--homocysteine methyltransferase: Ga0123461_1227.

[Methionine degradation (module M00035, partly present)]
Step 1: L-Methionine => S-Adenosyl-L-methionine. Orthophosphate + Diphosphate + S-Adenosyl-L-methionine <=> ATP + L-Methionine + H2O (R00177, EC 2.5.1.6). Catalysed by S-adenosylmethionine synthetase: Ga0123461_2320.
Step 2: S-Adenosyl-L-methionine => S-Adenosyl-L-homocysteine. Reaction R04858. No gene is listed for this step.
Step 3: S-Adenosyl-L-homocysteine => L-Homocysteine. S-Adenosyl-L-homocysteine + H2O <=> Adenosine + L-Homocysteine (R00192, EC 3.13.2.1). Catalysed by adenosylhomocysteinase: Ga0123461_2321.
Step 4: L-Serine + L-Homocysteine => L-Cystathionine. Reaction R01290. No gene is listed for this step.

[Further reactions]
* 5'-Methylthioadenosine => S-Methyl-5-thio-D-ribose 1-phosphate. 5'-Methylthioadenosine + Orthophosphate <=> Adenine + S-Methyl-5-thio-D-ribose 1-phosphate (R01402, EC 2.4.2.28). Catalysed by 5'-methylthioadenosine phosphorylase: Ga0123461_1469; purine-nucleoside/S-methyl-5'-thioadenosine phosphorylase / adenosine deaminase: Ga0123461_1645.
* S-Methyl-5-thio-D-ribose 1-phosphate <=> S-Methyl-5-thio-D-ribulose 1-phosphate (R04420, EC 5.3.1.23). Catalysed by methylthioribose-1-phosphate isomerase: Ga0123461_2476.
* Methanethiol => L-Methionine. O-Acetyl-L-homoserine + Methanethiol <=> L-Methionine + Acetate (R00651, EC 2.5.1.49). Catalysed by O-acetylhomoserine (thiol)-lyase: Ga0123461_1659.
* L-Homoserine => O-Acetyl-L-homoserine. Acetyl-CoA + L-Homoserine <=> CoA + O-Acetyl-L-homoserine (R01776, EC 2.3.1.31). Catalysed by homoserine O-succinyltransferase/O-acetyltransferase: Ga0123461_1660.
* O-Acetyl-L-homoserine => L-Homocysteine. O-Acetyl-L-homoserine + Hydrogen sulfide <=> L-Homocysteine + Acetate (R01287, EC 2.5.1.49). Catalysed by O-acetylhomoserine (thiol)-lyase: Ga0123461_1659.
* O-Acetyl-L-homoserine => L-Homocysteine. O-Acetyl-L-homoserine + Thiosulfate + Thioredoxin + H+ <=> L-Homocysteine + Sulfite + Thioredoxin disulfide + Acetate (R02026). Catalysed by O-acetylhomoserine (thiol)-lyase: Ga0123461_1659.
* 2-Oxobutanoate <=> (S)-2-Aminobutanoate. (S)-2-Aminobutanoate + 2-Oxoglutarate <=> 2-Oxobutanoate + L-Glutamate (R10991, EC 2.6.1.42). Catalysed by branched-chain amino acid aminotransferase: Ga0123461_0293.
* (S)-2-Aminobutanoate => gamma-L-Glutamyl-L-2-aminobutyrate. ATP + L-Glutamate + (S)-2-Aminobutanoate <=> ADP + Orthophosphate + gamma-L-Glutamyl-L-2-aminobutyrate (R10993, EC 6.3.2.2). Catalysed by glutamate---cysteine ligase: Ga0123461_2388.
* 3-Sulfino-L-alanine => 3-Sulfinylpyruvate. 3-Sulfino-L-alanine + 2-Oxoglutarate <=> 3-Sulfinylpyruvate + L-Glutamate (R02619, EC 2.6.1.1). Catalysed by aspartate aminotransferase: Ga0123461_0725.
* L-Cysteine <=> Mercaptopyruvate. L-Cysteine + 2-Oxoglutarate <=> Mercaptopyruvate + Glutamate (R00896, EC 2.6.1.1). Catalysed by aspartate aminotransferase: Ga0123461_0725.
* L-Cysteate <=> 3-Sulfopyruvate. L-Cysteate + 2-Oxoglutarate <=> 3-Sulfopyruvate + L-Glutamate (R02433, EC 2.6.1.1). Catalysed by aspartate aminotransferase: Ga0123461_0725.
* O-Phospho-L-serine <=> 3-Phosphonooxypyruvate. O-Phospho-L-serine + 2-Oxoglutarate <=> 3-Phosphonooxypyruvate + L-Glutamate (R04173, EC 2.6.1.52). Catalysed by phosphoserine aminotransferase: Ga0123461_1195.
* 3-Phosphonooxypyruvate <=> 3-Phospho-D-glycerate. 3-Phospho-D-glycerate + NAD+ <=> 3-Phosphonooxypyruvate + NADH + H+ (R01513, EC 1.1.1.95). Catalysed by D-3-phosphoglycerate dehydrogenase / 2-oxoglutarate reductase: Ga0123461_1218.
* O-Phospho-L-serine => L-Cysteine. O-Phospho-L-serine + Hydrogen sulfide <=> L-Cysteine + Orthophosphate (R07274, EC 2.5.1.47). Catalysed by cysteine synthase: Ga0123461_2036.
* O-Acetyl-L-serine => S-Sulfo-L-cysteine. O-Acetyl-L-serine + Thiosulfate <=> S-Sulfo-L-cysteine + Acetate (R03132, EC 2.5.1.144). Catalysed by S-sulfo-L-cysteine synthase (O-acetyl-L-serine-dependent): Ga0123461_2099.
* (2R)-3-Sulfolactate <=> 3-Sulfopyruvate. (2R)-3-Sulfolactate + NAD+ <=> 3-Sulfopyruvate + NADH + H+ (R07136, EC 1.1.1.37). Catalysed by malate dehydrogenase: Ga0123461_1447.

[Compounds on the reference map, across all species]
S-Adenosyl-L-methionine; S-Adenosyl-L-homocysteine; Pyruvate; L-Alanine; L-Aspartate; Glutathione; Sulfate; L-Serine; L-Methionine; Sulfite; L-Cysteine; 2-Oxobutanoate; L-Homocysteine; 5'-Methylthioadenosine; 3-Phospho-D-glycerate; L-Homoserine; Hydrogen sulfide; Methanethiol; L-Aspartate 4-semialdehyde; L-Cystine; L-Cysteate; 3-Sulfino-L-alanine; D-Cysteine; Mercaptopyruvate; O-Acetyl-L-serine; O-Phospho-L-serine; O-Acetyl-L-homoserine; O-Succinyl-L-homoserine; S-Adenosylmethioninamine; 4-Methylthio-2-oxobutanoic acid; 1-Aminocyclopropane-1-carboxylate; L-Homocystine; Thiocysteine; Dehydroalanine; L-Cystathionine; (S)-2-Aminobutanoate; L-Methionine S-oxide; 4-Phospho-L-aspartate; 5-Methylthio-D-ribose; N-Formylmethionine; 3-Phosphonooxypyruvate; S-Inosyl-L-homocysteine; S-Ribosyl-L-homocysteine; S-Methyl-5-thio-D-ribose 1-phosphate; S-Methyl-5-thio-D-ribulose 1-phosphate; Nicotianamine; Aminoacyl-L-methionine; S-Glutathionyl-L-cysteine; 3-Sulfinylpyruvate; 3-Sulfopyruvate; 3-Mercaptolactate; S-Sulfo-L-cysteine; Ethylene; 3-(Methylthio)propanoate; Sulfur dioxide; 1-Deoxy-D-xylulose 5-phosphate; HSO3-; (S)-3-Sulfolactate; (2R)-3-Sulfolactate; 1,2-Dihydroxy-5-(methylthio)pent-1-en-3-one; 2,3-Diketo-5-methylthiopentyl-1-phosphate; 2-Hydroxy-3-keto-5-methylthiopentenyl-1-phosphate; N-Acyl-L-homoserine lactone; 5'-S-Methyl-5'-thioinosine; gamma-L-Glutamyl-L-2-aminobutyrate; Ophthalmate; S-Methyl-1-thio-D-xylulose 5-phosphate

[Modules complete in this genome]
* Cysteine biosynthesis, serine => cysteine (M00021)

[Related pathways]
* Glycolysis / Gluconeogenesis; Alanine, aspartate and glutamate metabolism; Glycine, serine and threonine metabolism; Valine, leucine and isoleucine biosynthesis; Taurine and hypotaurine metabolism; Glutathione metabolism; Pyruvate metabolism; Propanoate metabolism; Pantothenate and CoA biosynthesis; Terpenoid backbone biosynthesis; Sulfur metabolism
